Regulon: AA87G00209 targets
Species: Aethionema arabicum
Database: PlantRegMap
Method: promoter scan with the factor's binding motif, no further support

Genes with the motif in their promoter (302):
AA100G00008, AA101G00001, AA102G00048, AA102G00050, AA102G00061, AA102G00088, AA102G00214, AA102G00279, AA10G00072, AA10G00169, AA10G00223, AA10G00275, AA10G00341, AA10G00384, AA10G00464, AA10G00465, AA113G00001, AA117G00006, AA118G00072, AA11G00083, AA11G00106, AA11G00108, AA1219G00001, AA121G00008, AA123G00026,
AA124G00021, AA127G00015, AA127G00016, AA12G00009, AA134G00018, AA135G00007, AA13G00126, AA147G00002, AA14G00095, AA154G00006, AA15G00114, AA15G00133, AA15G00138, AA15G00293, AA15G00322, AA166G00012, AA16G00042, AA16G00043, AA16G00069, AA16G00071, AA170G00003, AA18G00044, AA18G00056, AA18G00058, AA18G00149,
AA18G00230, AA19G00005, AA19G00123, AA19G00154, AA19G00232, AA19G00261, AA19G00286, AA19G00292, AA19G00324, AA19G00365, AA19G00437, AA19G00439, AA2020G00001, AA20G00089, AA218G00006, AA21G00015, AA21G00181, AA21G00259, AA21G00293, AA21G00314, AA21G00341, AA21G00366, AA21G00441, AA21G00477, AA21G00534,
AA21G00540, AA21G00567, AA238G00002, AA23G00052, AA23G00053, AA246G00003, AA24G00047, AA25G00030, AA25G00035, AA25G00113, AA25G00134, AA25G00164, AA25G00168, AA26G00018, AA26G00071, AA26G00137, AA26G00221, AA26G00230, AA26G00466, AA26G00511, AA26G00514, AA26G00519, AA26G00526, AA26G00567, AA26G00709,
AA26G00710, AA26G00772, AA27G00006, AA291G00001, AA295G00001, AA29G00034, AA29G00157, AA29G00212, AA29G00264, AA2G00161, AA2G00165, AA2G00166, AA2G00191, AA304G00008, AA30G00254, AA30G00300, AA30G00337, AA30G00366, AA31G00037, AA31G00165, AA31G00295, AA31G00301, AA31G00356, AA31G00360, AA31G00435,
AA31G00473, AA31G00601, AA31G00726, AA31G00740, AA31G00881, AA328G00002, AA32G00016, AA32G00252, AA32G00265, AA32G00382, AA32G00622, AA32G00715, AA32G00725, AA32G00730, AA32G00833, AA32G00933, AA32G01002, AA32G01031, AA32G01046, AA32G01068, AA32G01069, AA32G01200, AA32G01233, AA336G00005, AA33G00054,
AA33G00142, AA33G00193, AA33G00258, AA33G00276, AA33G00294, AA33G00324, AA33G00349, AA35G00050, AA368G00002, AA36G00055, AA37G00041, AA37G00098, AA394G00005, AA39G00016, AA39G00062, AA39G00204, AA39G00285, AA39G00286, AA39G00297, AA39G00425, AA39G00479, AA39G00486, AA39G00773, AA39G00779, AA39G00787,
AA3G00014, AA3G00015, AA3G00041, AA3G00160, AA3G00221, AA3G00237, AA3G00277, AA40G00211, AA40G00354, AA40G00362, AA40G00392, AA40G00395, AA40G00516, AA40G00551, AA40G00552, AA40G00584, AA40G00585, AA40G00666, AA42G00030, AA42G00048, AA43G00029, AA43G00084, AA43G00104, AA44G00006, AA44G00151,
AA44G00152, AA44G00187, AA44G00205, AA44G00206, AA44G00313, AA44G00321, AA44G00386, AA44G00391, AA44G00392, AA44G00452, AA44G00483, AA44G00513, AA44G00516, AA44G00617, AA46G00068, AA46G00136, AA46G00141, AA49G00035, AA49G00036, AA4G00051, AA4G00155, AA50G00010, AA513G00002, AA52G00064, AA53G00247,
AA53G00307, AA53G00442, AA53G00548, AA53G00622, AA53G00631, AA53G00650, AA53G00651, AA53G00865, AA53G01040, AA53G01177, AA53G01178, AA53G01257, AA53G01258, AA53G01363, AA53G01374, AA53G01375, AA53G01376, AA54G00008, AA54G00103, AA54G00149, AA56G00063, AA57G00041, AA57G00202, AA57G00208, AA57G00209,
AA57G00425, AA57G00502, AA58G00015, AA5G00009, AA5G00036, AA60G00004, AA60G00105, AA60G00227, AA61G00078, AA61G00129, AA61G00154, AA61G00155, AA61G00329, AA61G00375, AA61G00466, AA61G00474, AA61G00598, AA61G00621, AA61G00645, AA61G00663, AA62G00076, AA64G00025, AA65G00093, AA65G00196, AA65G00251,
AA65G00263, AA65G00267, AA65G00288, AA69G00003, AA69G00019, AA70G00027, AA74G00016, AA75G00006, AA79G00031, AA7G00066, AA7G00103, AA7G00130, AA81G00008, AA87G00344, AA88G00010, AA8G00004, AA8G00111, AA8G00135, AA8G00155, AA90G00031, AA96G00074, AA96G00093, AA97G00032, AA9G00044, AA9G00049,
AA9G00148, AA9G00166
